A KEGG organism pathway
Organism: Cannabis sativa (hemp) (Eukaryotes > Plants > Eudicots > Hemp family)
Genes are placed on KEGG's reference pathway by orthology. The organism may not use every step.
Only part of this genome's gene assignments is listed here.

## Genes
* 115697725: eukaryotic translation initiation factor 2 subunit alpha homolog [K03237]
* 115712599: eukaryotic translation initiation factor 2 subunit alpha homolog [K03237]
* 115725468: eukaryotic translation initiation factor 2 subunit beta [K03238]
* 115719387: translation initiation factor eIF-2B subunit epsilon [K03240]
* 115722188: translation initiation factor 2 subunit 3 [K03242]
* 115710178: uncharacterized protein LOC115710178 [K03680]
* 115705981: translation initiation factor eIF-2B subunit beta [K03754]
* 115703671: heat shock 70 kDa protein, mitochondrial [K04043]
* 115721137: heat shock 70 kDa protein, mitochondrial-like [K04043]
* 115695916: ruBisCO large subunit-binding protein subunit beta, chloroplastic [K04077; EC 5.6.1.7]
* 115697386: chaperonin 60 subunit beta 4, chloroplastic isoform X1 [K04077; EC 5.6.1.7]
* 115706958: chaperonin CPN60-like 2, mitochondrial [K04077; EC 5.6.1.7]
* 115714262: chaperonin CPN60-2, mitochondrial [K04077; EC 5.6.1.7]
* 115721093: ruBisCO large subunit-binding protein subunit alpha [K04077; EC 5.6.1.7]
* 115722244: chaperonin CPN60-2, mitochondrial [K04077; EC 5.6.1.7]
* 133033484: chaperonin 60 subunit alpha 2, chloroplastic-like isoform X1 [K04077; EC 5.6.1.7]
* 115706731: heat shock protein 83 [K04079]
* 115724627: heat shock cognate protein 80 [K04079]
* 115706248: serine/threonine-protein phosphatase PP1 isozyme 4 [K06269; EC 3.1.3.16]
* 115716031: serine/threonine-protein phosphatase PP1 [K06269; EC 3.1.3.16]
* 115718952: serine/threonine-protein phosphatase PP1 isozyme 2 [K06269; EC 3.1.3.16]
* 115718998: serine/threonine-protein phosphatase PP1 isozyme 2 isoform X1 [K06269; EC 3.1.3.16]
* 115721221: serine/threonine-protein phosphatase PP1 isozyme 9 [K06269; EC 3.1.3.16]
* 115724054: serine/threonine-protein phosphatase PP1 isozyme 3 isoform X2 [K06269; EC 3.1.3.16]
* 115722899: serine/threonine-protein kinase TOR isoform X2 [K07203; EC 2.7.11.1]
* 115698148: regulatory-associated protein of TOR 1 isoform X1 [K07204]
* 133035595: target of rapamycin complex subunit LST8 [K08266]
* 115701090: autophagy-related protein 8C-like [K08341]
* 115703867: autophagy-related protein 8f-like [K08341]
* 115704100: autophagy-related protein 8f [K08341]
* 115714313: autophagy-related protein 8i [K08341]
* 115717145: autophagy-related protein 8f [K08341]
* 115719194: lon protease homolog 1, mitochondrial [K08675; EC 3.4.21.53]
* 115709086: heat shock 70 kDa protein BIP1 [K09490; EC 5.6.1.10]
* 115717050: luminal-binding protein 5 [K09490; EC 5.6.1.10]
* 115710030: uncharacterized protein LOC115710030 isoform X2 [K11137]
* 115722713: eIF-2-alpha kinase GCN2 isoform X1 [K16196; EC 2.7.11.1]
* 115709242: TELO2-interacting protein 1 [K20403]
* 115716136: mitochondrial metalloendopeptidase OMA1 [K23010; EC 3.4.24.-]

The pathway described above: Integrated stress response (ISR) signaling pathway - Cannabis sativa (hemp)
KEGG pathway csav04156
Class: Cellular Processes > Cell growth and death
